One subsystem of EMBL GEMs Streptomyces yerevanensis NRRL B 16943, a genome-scale metabolic model of Streptomyces yerevanensis NRRL B 16943: 12 reactions and 10 genes.
The model file names no subsystems; reactions are grouped by the subsystem or pathway that their identifiers have in BiGG, VMH, KEGG or MetaCyc, so a group may be only a fragment of its pathway.

reaction | equation | compartment | EC | gene rule | PMID
Acyl Carrier Protein Synthase | Coenzyme A + H2O => 2 H+ + Pantetheine 4'-phosphate + Adenosine 3',5'-bisphosphate | cytosol | 3.6.1.- | WP_033321752.1 | -
Futalosine synthase | Chorismate + H+ + IMP + Phosphoenolpyruvate => CO2 + 2 Phosphate + Pyruvate + Futalosine | cytosol | - | WP_033319513.1 | -
Futalosine hydrolase | H2O + Futalosine => Hypoxanthine + De-hypoxanthine futalosine | cytosol | 3.2.2.26 | - | -
Dehypoxanthinylfutalosine cyclase | 2 S-Adenosyl-L-methionine + 2 Flavodoxin reduced + De-hypoxanthine futalosine => 2 5'-Deoxyadenosine + 2 Flavodoxin semi oxidized + 2 L-Methionine + Cyclic de-hypoxanthine futalosine | cytosol | - | WP_033319507.1 or WP_033319556.1 | -
1,4-dihydroxy-6-naphthoate synthase | Cyclic de-hypoxanthine futalosine => 1,4-Dihydroxy-2-naphthoate + D-Glyceraldehyde | cytosol | - | WP_033329497.1 | -
Hydroxymethylpyrimidine kinase (CTP) | 4-Amino-5-hydroxymethyl-2-methylpyrimidine + CTP => 4-Amino-2-methyl-5-phosphomethylpyrimidine + CDP + H+ | cytosol | - | WP_051744713.1 | -
Hydroxymethylpyrimidine kinase (UTP) | 4-Amino-5-hydroxymethyl-2-methylpyrimidine + UTP => 4-Amino-2-methyl-5-phosphomethylpyrimidine + H+ + UDP | cytosol | - | WP_051744713.1 | -
Hydroxymethylpyrimidine kinase (GTP) | 4-Amino-5-hydroxymethyl-2-methylpyrimidine + GTP => 4-Amino-2-methyl-5-phosphomethylpyrimidine + GDP + H+ | cytosol | - | WP_051744713.1 | -
Phosphopantothenate-cysteine ligase | D-4'-Phosphopantothenate + CTP + L-Cysteine => N-((R)-4-Phosphopantothenoyl)-L-cysteine + CDP + H+ + Phosphate | cytosol | 6.3.2.5 | WP_033321801.1 | -
Oxygen Independent coproporphyrinogen-III oxidase | 2 S-Adenosyl-L-methionine + Coproporphyrinogen III + 2 Nicotinamide adenine dinucleotide phosphate - reduced + 2 Ferredoxin (oxidized form 4:2) => 2 CO2 + 2 5'-Deoxyadenosine + 2 H+ + 2 L-Methionine + 2 Nicotinamide adenine dinucleotide phosphate + Protoporphyrinogen IX + 2 Ferredoxin (reduced form 4:2) | cytosol | - | WP_033325135.1 | -
2C-methyl-D-erythritol 2,4 cyclodiphosphate dehydratase | 2-C-methyl-D-erythritol 2,4-cyclodiphosphate + H+ + Ferredoxin (reduced form 4:2) => 1-hydroxy-2-methyl-2-(E)-butenyl 4-diphosphate + H2O + Ferredoxin (oxidized form 4:2) | cytosol | - | WP_051744600.1 | -
Protoporphyrinogen oxidase (anaerobic, FAD) | 3 Flavin adenine dinucleotide oxidized + Protoporphyrinogen IX => 3 Flavin adenine dinucleotide reduced + Protoporphyrin | cytosol | - | WP_033322758.1 | -

Genes: WP_033321752.1, WP_033325135.1, WP_033329497.1, WP_033319507.1, WP_033319556.1, WP_033319513.1, WP_051744713.1, WP_051744600.1, WP_033321801.1, WP_033322758.1

Subsystem: Vitamins and Cofactor Biosynthesis